One subsystem of 2740518.4 (emmamglass/ProbioticsAndWomensHealth), a genome-scale metabolic model of Pseudomonas faucium: 36 reactions and 54 genes.
The model file names no subsystems; reactions are grouped by the subsystem or pathway that their identifiers have in BiGG, VMH, KEGG or MetaCyc, so a group may be only a fragment of its pathway.
The model names genes by KEGG entries, such as azr:CJ010_22165. These are probably homologs, not this organism's own genes.

- R-3-hydroxypalmitoyl-acyl-carrierprotein- + NADP + 2 H+ <-> 3-oxohexadecanoyl-acp + NADPH in the cytosol. (3R)-3-Hydroxypalmitoyl-[acyl-carrier-protein]:NADP+ oxidoreductase (EC 1.1.1.100, 2.3.1.85, 2.3.1.86), encoded by azr:CJ010_22165 or erf:FIU90_09085 or pre:PCA10_13750 or pdz:HHA33_04990 or paut:Pdca_49040 or cag:Cagg_0630 or pagh:NIES204_35430 or ppw:PputW619_1463 or pdx:Psed_3992 or bts:Btus_0756 or acit:HPK19_04135 or pfe:PSF113_3379 or psil:PMA3_26300 or bfn:OI25_3894 or rrd:RradSPS_2980 or sti:Sthe_3439 or hyb:Q5W_19790 or ppj:RK21_01248 or ppg:PputGB1_2211 or pfe:PSF113_3367 or mrm:A7982_02033 or cfl:Cfla_2415 or vam:C4F17_10845 or nre:BES08_08770 or ppu:PP_1914 or rmg:Rhom172_2450 or acom:CEW83_02730 or dwd:DSCW_59060 or ppw:PputW619_4583 or dwd:DSCW_59070 or bac:BamMC406_3192 or rrz:CS378_14535 or psta:BGK56_04860.
- Myristoyl-ACP + Malonyl-acyl-carrierprotein- <-> CO2 + 3-oxohexadecanoyl-acp + ACP in the cytosol. 3-oxoacyl-[acyl-carrier-protein] synthase (EC 2.3.1.179, 2.3.1.180, 2.3.1.41), encoded by ppb:PPUBIRD1_1677 or ppw:PputW619_1527.
- H+ + Malonyl-CoA + ACP <-> Malonyl-acyl-carrierprotein- + CoA in the cytosol. FabD (EC 2.3.1.39, 2.3.1.85, 2.3.1.86), encoded by ppt:PPS_2969 or pput:L483_07085.
- Butyryl-ACP + Malonyl-acyl-carrierprotein- <-> CO2 + 3-Oxohexanoyl-[acp] + ACP in the cytosol. 3-oxo-hexanoyl-[acyl-carrier protein] synthase (EC 2.3.1.179, 2.3.1.180, 2.3.1.41), encoded by ppb:PPUBIRD1_1677 or ppw:PputW619_1527.
- D-3-Hydroxyhexanoyl-[acp] + NADP <-> 3-Oxohexanoyl-[acp] + NADPH in the cytosol. 3-Hydroxyhexanoyl-[Acyl-Carrier Protein] Reductase (EC 1.1.1.100, 2.3.1.85, 2.3.1.86), encoded by azr:CJ010_22165 or erf:FIU90_09085 or pre:PCA10_13750 or pdz:HHA33_04990 or paut:Pdca_49040 or cag:Cagg_0630 or pagh:NIES204_35430 or ppw:PputW619_1463 or pdx:Psed_3992 or bts:Btus_0756 or acit:HPK19_04135 or pfe:PSF113_3379 or psil:PMA3_26300 or bfn:OI25_3894 or rrd:RradSPS_2980 or sti:Sthe_3439 or hyb:Q5W_19790 or ppj:RK21_01248 or ppg:PputGB1_2211 or pfe:PSF113_3367 or mrm:A7982_02033 or cfl:Cfla_2415 or vam:C4F17_10845 or nre:BES08_08770 or ppu:PP_1914 or rmg:Rhom172_2450 or acom:CEW83_02730 or dwd:DSCW_59060 or ppw:PputW619_4583 or dwd:DSCW_59070 or bac:BamMC406_3192 or rrz:CS378_14535 or psta:BGK56_04860.
- Octanoyl-ACP + Malonyl-acyl-carrierprotein- <-> CO2 + 3-oxodecanoyl-acp + ACP in the cytosol. 3-oxo-decanoyl-[acyl-carrier protein] synthase (EC 2.3.1.179, 2.3.1.180, 2.3.1.41), encoded by ppb:PPUBIRD1_1677 or ppw:PputW619_1527.
- (R)-3-Hydroxydecanoyl-[acyl-carrier protein] + NADP <-> 3-oxodecanoyl-acp + NADPH + H+ in the cytosol. (3R)-3-Hydroxydecanoyl-[acyl-carrier-protein]:NADP+ oxidoreductase (EC 1.1.1.100, 2.3.1.85, 2.3.1.86), encoded by azr:CJ010_22165 or erf:FIU90_09085 or pre:PCA10_13750 or pdz:HHA33_04990 or paut:Pdca_49040 or cag:Cagg_0630 or pagh:NIES204_35430 or ppw:PputW619_1463 or pdx:Psed_3992 or bts:Btus_0756 or acit:HPK19_04135 or pfe:PSF113_3379 or psil:PMA3_26300 or bfn:OI25_3894 or rrd:RradSPS_2980 or sti:Sthe_3439 or hyb:Q5W_19790 or ppj:RK21_01248 or ppg:PputGB1_2211 or pfe:PSF113_3367 or mrm:A7982_02033 or cfl:Cfla_2415 or vam:C4F17_10845 or nre:BES08_08770 or ppu:PP_1914 or rmg:Rhom172_2450 or acom:CEW83_02730 or dwd:DSCW_59060 or ppw:PputW619_4583 or dwd:DSCW_59070 or bac:BamMC406_3192 or rrz:CS378_14535 or psta:BGK56_04860.
- Dodecanoyl-ACP + Malonyl-acyl-carrierprotein- <-> CO2 + 3-oxotetradecanoyl-acp + ACP in the cytosol. Beta-Ketoacyl-Acp Synthetase (EC 2.3.1.179, 2.3.1.180, 2.3.1.41), encoded by ppb:PPUBIRD1_1677 or ppw:PputW619_1527.
- HMA + NADP <-> 3-oxotetradecanoyl-acp + NADPH in the cytosol. 3-Oxo-Meristoyl-[Acyl-Carrier Protein] Reductase (EC 1.1.1.100, 2.3.1.85, 2.3.1.86), encoded by azr:CJ010_22165 or erf:FIU90_09085 or pre:PCA10_13750 or pdz:HHA33_04990 or paut:Pdca_49040 or cag:Cagg_0630 or pagh:NIES204_35430 or ppw:PputW619_1463 or pdx:Psed_3992 or bts:Btus_0756 or acit:HPK19_04135 or pfe:PSF113_3379 or psil:PMA3_26300 or bfn:OI25_3894 or rrd:RradSPS_2980 or sti:Sthe_3439 or hyb:Q5W_19790 or ppj:RK21_01248 or ppg:PputGB1_2211 or pfe:PSF113_3367 or mrm:A7982_02033 or cfl:Cfla_2415 or vam:C4F17_10845 or nre:BES08_08770 or ppu:PP_1914 or rmg:Rhom172_2450 or acom:CEW83_02730 or dwd:DSCW_59060 or ppw:PputW619_4583 or dwd:DSCW_59070 or bac:BamMC406_3192 or rrz:CS378_14535 or psta:BGK56_04860.
- Hexanoyl-ACP + H+ + Malonyl-acyl-carrierprotein- <-> CO2 + 3-oxooctanoyl-acp + ACP in the cytosol. 3-oxo-octanoyl-[acyl-carrier protein] synthase (EC 2.3.1.179, 2.3.1.180, 2.3.1.41), encoded by ppb:PPUBIRD1_1677 or ppw:PputW619_1527.
- (R)-3-Hydroxyoctanoyl-[acyl-carrier protein] + NADP <-> 3-oxooctanoyl-acp + NADPH + H+ in the cytosol. (3R)-3-Hydroxyoctanoyl-[acyl-carrier-protein]:NADP+ oxidoreductase (EC 1.1.1.100, 2.3.1.85, 2.3.1.86), encoded by azr:CJ010_22165 or erf:FIU90_09085 or pre:PCA10_13750 or pdz:HHA33_04990 or paut:Pdca_49040 or cag:Cagg_0630 or pagh:NIES204_35430 or ppw:PputW619_1463 or pdx:Psed_3992 or bts:Btus_0756 or acit:HPK19_04135 or pfe:PSF113_3379 or psil:PMA3_26300 or bfn:OI25_3894 or rrd:RradSPS_2980 or sti:Sthe_3439 or hyb:Q5W_19790 or ppj:RK21_01248 or ppg:PputGB1_2211 or pfe:PSF113_3367 or mrm:A7982_02033 or cfl:Cfla_2415 or vam:C4F17_10845 or nre:BES08_08770 or ppu:PP_1914 or rmg:Rhom172_2450 or acom:CEW83_02730 or dwd:DSCW_59060 or ppw:PputW619_4583 or dwd:DSCW_59070 or bac:BamMC406_3192 or rrz:CS378_14535 or psta:BGK56_04860.
- Acetyl-ACP + Malonyl-acyl-carrierprotein- <-> CO2 + Acetoacetyl-ACP + ACP in the cytosol. Acetoacetyl-[Acyl-Carrier Protein] Synthase (EC 2.3.1.179, 2.3.1.180, 2.3.1.41), encoded by ppb:PPUBIRD1_1677 or ppw:PputW619_1527.
- (R)-3-Hydroxybutanoyl-[acyl-carrier protein] + NADP <-> Acetoacetyl-ACP + NADPH in the cytosol. (3R)-3-Hydroxybutanoyl-[acyl-carrier protein]:NADP+ oxidoreductase (EC 1.1.1.100, 2.3.1.85, 2.3.1.86), encoded by azr:CJ010_22165 or erf:FIU90_09085 or pre:PCA10_13750 or pdz:HHA33_04990 or paut:Pdca_49040 or cag:Cagg_0630 or pagh:NIES204_35430 or ppw:PputW619_1463 or pdx:Psed_3992 or bts:Btus_0756 or acit:HPK19_04135 or pfe:PSF113_3379 or psil:PMA3_26300 or bfn:OI25_3894 or rrd:RradSPS_2980 or sti:Sthe_3439 or hyb:Q5W_19790 or ppj:RK21_01248 or ppg:PputGB1_2211 or pfe:PSF113_3367 or mrm:A7982_02033 or cfl:Cfla_2415 or vam:C4F17_10845 or nre:BES08_08770 or ppu:PP_1914 or rmg:Rhom172_2450 or acom:CEW83_02730 or dwd:DSCW_59060 or ppw:PputW619_4583 or dwd:DSCW_59070 or bac:BamMC406_3192 or rrz:CS378_14535 or psta:BGK56_04860.
- Decanoyl-ACP + Malonyl-acyl-carrierprotein- <-> CO2 + 3-oxododecanoyl-acp + ACP in the cytosol. 3-oxo-dodecanoyl-[acyl-carrier protein] synthase (EC 2.3.1.179, 2.3.1.180, 2.3.1.41), encoded by ppb:PPUBIRD1_1677 or ppw:PputW619_1527.
- D-3-Hydroxydodecanoyl-[acp] + NADP <-> 3-oxododecanoyl-acp + NADPH in the cytosol. 3-Oxo-Dodecanoyl-[Acyl-Carrier Protein] Reductase (EC 1.1.1.100, 2.3.1.85, 2.3.1.86), encoded by azr:CJ010_22165 or erf:FIU90_09085 or pre:PCA10_13750 or pdz:HHA33_04990 or paut:Pdca_49040 or cag:Cagg_0630 or pagh:NIES204_35430 or ppw:PputW619_1463 or pdx:Psed_3992 or bts:Btus_0756 or acit:HPK19_04135 or pfe:PSF113_3379 or psil:PMA3_26300 or bfn:OI25_3894 or rrd:RradSPS_2980 or sti:Sthe_3439 or hyb:Q5W_19790 or ppj:RK21_01248 or ppg:PputGB1_2211 or pfe:PSF113_3367 or mrm:A7982_02033 or cfl:Cfla_2415 or vam:C4F17_10845 or nre:BES08_08770 or ppu:PP_1914 or rmg:Rhom172_2450 or acom:CEW83_02730 or dwd:DSCW_59060 or ppw:PputW619_4583 or dwd:DSCW_59070 or bac:BamMC406_3192 or rrz:CS378_14535 or psta:BGK56_04860.
- hexadecanoyl-acp + H+ + Malonyl-acyl-carrierprotein- <-> 3-Oxostearoyl-[acp] + CO2 + ACP in the cytosol. 3-Oxoacyl-[Acyl-Carrier-Protein] Synthase Homolog (EC 2.3.1.-, 2.3.1.179, 2.3.1.41), encoded by ppb:PPUBIRD1_1677 or ppw:PputW619_1527.
- H2O + Octanoyl-ACP <-> octanoate + H+ + ACP in the cytosol. Fatty-Acyl-Acp Hydrolase (N-C8:0) (EC 3.1.2.-, 3.1.2.14), encoded by lfb:C1X05_14395.
- H2O + Decanoyl-ACP <-> Decanoate + H+ + ACP in the cytosol. Fatty-Acyl-Acp Hydrolase (N-C10:0) (EC 3.1.2.-, 3.1.2.14), encoded by lfb:C1X05_14395.
- H2O + Dodecanoyl-ACP <-> ddca + H+ + ACP in the cytosol. 3.1.2.21-RXN (EC 3.1.2.14), encoded by lfb:C1X05_14395.
- ATP + Acetyl-CoA + H2CO3 -> Malonyl-CoA + ADP + Phosphate + H+ in the cytosol. ACCOACr (EC 6.4.1.2), encoded by ppw:PputW619_4606 or ppu:PP_1607 or ppu:PP_1996 or ppw:PputW619_4607 or pam:PANA_2668.
- Palmitate + ATP + CoA -> PPi + AMP + H+ + Palmitoyl-CoA in the cytosol. Acyl-Coenzyme A Ligase (EC 6.2.1.3), encoded by gah:GAH_00623 or samy:DB32_002852 or ppuh:B479_19350 or psv:PVLB_18115 or bli:BL01325 or dps:DP0555 or bgm:CAL15_20670.
- (R)-3-Hydroxyoctanoyl-[acyl-carrier protein] <-> (2E)-Octenoyl-[acp] + H2O in the cytosol. Fatty-Acid Synthase (EC 2.3.1.85, 2.3.1.86, 4.2.1.58), encoded by ppf:Pput_4175 or ppg:PputGB1_3745.
- NAD + Octanoyl-ACP <-> NADH + H+ + (2E)-Octenoyl-[acp] in the cytosol. Trans Oct-2-Enoyl-[Acp] Reductase (EC 1.3.1.9, 2.3.1.86), encoded by csto:CGC58_03980 or pput:L483_27635.
- D-3-Hydroxyhexanoyl-[acp] <-> (2E)-Hexenoyl-[acp] + H2O in the cytosol. Fatty-Acid Synthase (EC 2.3.1.85, 2.3.1.86, 4.2.1.58), encoded by ppf:Pput_4175 or ppg:PputGB1_3745.
- NAD + Hexanoyl-ACP <-> NADH + H+ + (2E)-Hexenoyl-[acp] in the cytosol. Trans Hex-2-Enoyl-[Acp]-Reductase (EC 1.3.1.9, 2.3.1.86), encoded by csto:CGC58_03980 or pput:L483_27635.
- (R)-3-Hydroxydecanoyl-[acyl-carrier protein] <-> (2E)-Decenoyl-[acp] + H2O + H+ in the cytosol. Fatty-Acid Synthase (EC 2.3.1.85, 2.3.1.86, 4.2.1.58), encoded by ppf:Pput_4175 or ppg:PputGB1_3745.
- NAD + Decanoyl-ACP <-> NADH + 2 H+ + (2E)-Decenoyl-[acp] in the cytosol. 2enoyl-acp reductase (c10:0) (EC 1.3.1.9, 2.3.1.86), encoded by csto:CGC58_03980 or pput:L483_27635.
- (2E)-Decenoyl-[acp] <-> cis-3-Decenoyl-[acyl-carrier protein] in the cytosol. decenoyl-[acyl-carrier-protein] delta2-trans-delta3-cis-isomerase (EC 5.3.3.14), encoded by ppg:PputGB1_3745.
- (R)-3-Hydroxybutanoyl-[acyl-carrier protein] <-> But-2-enoyl-[acyl-carrier protein] + H2O in the cytosol. Crotonoyl-[Acyl-Carrier-Protein] Hydratase (EC 4.2.1.58), encoded by ppf:Pput_4175 or ppg:PputGB1_3745.
- NAD + Butyryl-ACP <-> NADH + 2 H+ + But-2-enoyl-[acyl-carrier protein] in the cytosol. 2enoyl-acp reductase (c4:0) (EC 1.3.1.9, 2.3.1.86), encoded by csto:CGC58_03980 or pput:L483_27635.
- D-3-Hydroxydodecanoyl-[acp] <-> (2E)-Dodecenoyl-[acp] + H2O in the cytosol. Fatty-Acid Synthase (EC 2.3.1.85, 2.3.1.86, 4.2.1.58), encoded by ppf:Pput_4175 or ppg:PputGB1_3745.
- NAD + Dodecanoyl-ACP <-> NADH + 2 H+ + (2E)-Dodecenoyl-[acp] in the cytosol. Trans Dodec-2-Enoyl-[Acp] Reductase (EC 1.3.1.9, 2.3.1.86), encoded by csto:CGC58_03980 or pput:L483_27635.
- HMA <-> (2E)-Tetradecenoyl-[acp] + H2O in the cytosol. Fatty-Acid Synthase (EC 2.3.1.85, 2.3.1.86, 4.2.1.59), encoded by ppf:Pput_4175 or ppg:PputGB1_3745.
- NAD + Myristoyl-ACP <-> NADH + 2 H+ + (2E)-Tetradecenoyl-[acp] in the cytosol. C-acyltransferase(decarboxylating, oxoacyl- and enoyl-reducing) (EC 1.3.1.9, 2.3.1.86), encoded by csto:CGC58_03980 or pput:L483_27635.
- 2 H+ + R-3-hydroxypalmitoyl-acyl-carrierprotein- <-> (2E)-Hexadecenoyl-[acp] + H2O in the cytosol. Fatty-Acid Synthase (EC 2.3.1.85, 2.3.1.86, 4.2.1.61), encoded by ppf:Pput_4175 or ppg:PputGB1_3745.
- NAD + hexadecanoyl-acp <-> NADH + H+ + (2E)-Hexadecenoyl-[acp] in the cytosol. 2enoyl-acp reductase (c16:0) (EC 1.3.1.9, 2.3.1.86), encoded by csto:CGC58_03980 or pput:L483_27635.

Genes: azr:CJ010_22165, erf:FIU90_09085, pre:PCA10_13750, pdz:HHA33_04990, paut:Pdca_49040, cag:Cagg_0630, pagh:NIES204_35430, ppw:PputW619_1463, pdx:Psed_3992, bts:Btus_0756, acit:HPK19_04135, pfe:PSF113_3379, psil:PMA3_26300, bfn:OI25_3894, rrd:RradSPS_2980, sti:Sthe_3439, hyb:Q5W_19790, ppj:RK21_01248, ppg:PputGB1_2211, pfe:PSF113_3367, mrm:A7982_02033, cfl:Cfla_2415, vam:C4F17_10845, nre:BES08_08770, ppu:PP_1914, rmg:Rhom172_2450, acom:CEW83_02730, dwd:DSCW_59060, ppw:PputW619_4583, dwd:DSCW_59070, bac:BamMC406_3192, rrz:CS378_14535, psta:BGK56_04860, ppw:PputW619_4606, ppu:PP_1607, ppu:PP_1996, ppw:PputW619_4607, pam:PANA_2668, ppt:PPS_2969, pput:L483_07085, gah:GAH_00623, samy:DB32_002852, ppuh:B479_19350, psv:PVLB_18115, bli:BL01325, dps:DP0555, bgm:CAL15_20670, ppb:PPUBIRD1_1677, ppw:PputW619_1527, ppf:Pput_4175, ppg:PputGB1_3745, lfb:C1X05_14395, csto:CGC58_03980, pput:L483_27635

Subsystem: Fatty acid biosynthesis